XMP biosynthesis via de novo pathway in Bermanella marisrubri

Class: Purine metabolism. Proteins placed by automatic annotation (unreviewed entries).

Sub-pathway: XMP from IMP
Step 1 of 1: IMP dehydrogenase (EC 1.1.1.205). Genes: guaB (RED65_08259, Q1N050)
  IMP + NAD(+) + H2O = XMP + NADH + H(+) [RHEA:11708]
